# AA9G00123 targets

Organism: Aethionema arabicum
Source: PlantRegMap
Method: promoter motif matches that lie in conserved elements or pass the FunTFBS conservation filter

Targets with a functional binding site (FunTFBS) (461):
AA102G00023, AA102G00033, AA102G00084, AA102G00109, AA102G00123, AA102G00228, AA102G00235, AA102G00251, AA102G00315, AA1034G00001, AA10G00101, AA10G00171, AA10G00187, AA10G00237, AA10G00316, AA110G00013, AA112G00003, AA118G00027, AA118G00057, AA118G00064, AA11G00017, AA11G00037, AA11G00094, AA11G00128, AA11G00129,
AA11G00130, AA11G00131, AA11G00134, AA11G00135, AA11G00136, AA11G00137, AA11G00144, AA123G00096, AA12G00050, AA12G00065, AA12G00194, AA134G00044, AA13G00042, AA13G00081, AA144G00002, AA14G00008, AA14G00031, AA14G00037, AA14G00103, AA152G00001, AA157G00002, AA15G00022, AA15G00023, AA15G00104, AA15G00127,
AA15G00132, AA15G00140, AA15G00141, AA15G00158, AA15G00194, AA15G00195, AA16G00070, AA16G00081, AA17G00044, AA17G00086, AA18G00014, AA18G00054, AA18G00099, AA18G00116, AA18G00138, AA18G00188, AA18G00189, AA18G00215, AA198G00025, AA198G00026, AA19G00062, AA19G00077, AA19G00096, AA19G00112, AA19G00113,
AA19G00124, AA19G00159, AA19G00167, AA19G00259, AA19G00261, AA19G00264, AA19G00265, AA19G00313, AA19G00317, AA19G00322, AA19G00357, AA19G00404, AA19G00419, AA19G00438, AA1G00066, AA1G00095, AA200G00007, AA20G00046, AA20G00069, AA211G00003, AA215G00003, AA21G00012, AA21G00217, AA21G00263, AA21G00313,
AA21G00322, AA21G00363, AA21G00407, AA21G00534, AA22G00085, AA23G00014, AA23G00087, AA246G00009, AA248G00001, AA25G00030, AA25G00058, AA25G00089, AA25G00100, AA25G00101, AA25G00114, AA25G00129, AA260G00006, AA262G00003, AA26G00068, AA26G00115, AA26G00124, AA26G00125, AA26G00211, AA26G00229, AA26G00249,
AA26G00310, AA26G00384, AA26G00387, AA26G00388, AA26G00393, AA26G00399, AA26G00426, AA26G00427, AA26G00442, AA26G00506, AA26G00514, AA26G00575, AA26G00581, AA26G00626, AA26G00757, AA26G00758, AA26G00820, AA26G00821, AA27G00022, AA27G00183, AA28G00035, AA29G00025, AA29G00044, AA29G00061, AA29G00143,
AA29G00154, AA29G00213, AA29G00214, AA29G00221, AA29G00227, AA29G00237, AA29G00261, AA29G00265, AA29G00302, AA2G00004, AA2G00079, AA2G00146, AA2G00147, AA2G00176, AA2G00205, AA304G00010, AA30G00007, AA30G00021, AA30G00080, AA30G00094, AA30G00107, AA30G00183, AA30G00261, AA30G00262, AA30G00338,
AA30G00358, AA30G00365, AA31G00023, AA31G00036, AA31G00075, AA31G00076, AA31G00104, AA31G00124, AA31G00131, AA31G00183, AA31G00194, AA31G00236, AA31G00299, AA31G00405, AA31G00408, AA31G00411, AA31G00435, AA31G00449, AA31G00477, AA31G00543, AA31G00602, AA31G00710, AA31G00712, AA31G00729, AA31G00730,
AA31G00755, AA31G00765, AA31G00770, AA31G00865, AA31G00883, AA31G00885, AA31G00890, AA32G00119, AA32G00128, AA32G00133, AA32G00217, AA32G00218, AA32G00221, AA32G00267, AA32G00334, AA32G00335, AA32G00379, AA32G00401, AA32G00405, AA32G00414, AA32G00419, AA32G00430, AA32G00436, AA32G00464, AA32G00524,
AA32G00545, AA32G00563, AA32G01068, AA32G01069, AA32G01088, AA32G01096, AA32G01100, AA32G01150, AA32G01168, AA33G00073, AA33G00084, AA33G00085, AA33G00093, AA33G00094, AA33G00181, AA33G00208, AA33G00255, AA34G00020, AA35G00038, AA36G00019, AA37G00053, AA37G00163, AA37G00191, AA37G00192, AA38G00039,
AA38G00068, AA38G00102, AA38G00112, AA398G00002, AA39G00012, AA39G00021, AA39G00095, AA39G00165, AA39G00188, AA39G00205, AA39G00226, AA39G00235, AA39G00275, AA39G00276, AA39G00304, AA39G00393, AA39G00468, AA39G00480, AA39G00489, AA39G00554, AA39G00599, AA39G00625, AA39G00733, AA39G00793, AA3G00023,
AA3G00060, AA3G00133, AA3G00138, AA3G00163, AA40G00130, AA40G00141, AA40G00236, AA40G00266, AA40G00282, AA40G00299, AA40G00362, AA40G00390, AA40G00496, AA40G00547, AA40G00558, AA40G00569, AA41G00039, AA42G00048, AA43G00001, AA44G00008, AA44G00193, AA44G00194, AA44G00223, AA44G00275, AA44G00334,
AA44G00335, AA44G00357, AA44G00406, AA44G00418, AA44G00422, AA44G00582, AA44G00600, AA45G00012, AA46G00025, AA46G00097, AA46G00104, AA46G00105, AA46G00110, AA46G00117, AA46G00121, AA46G00181, AA46G00215, AA46G00216, AA47G00002, AA49G00048, AA4G00019, AA4G00115, AA4G00116, AA4G00157, AA4G00189,
AA4G00212, AA4G00224, AA52G00040, AA53G00242, AA53G00311, AA53G00329, AA53G00330, AA53G00383, AA53G00477, AA53G00532, AA53G00592, AA53G00890, AA53G00937, AA53G00942, AA53G01016, AA53G01019, AA53G01107, AA53G01113, AA53G01130, AA53G01131, AA53G01180, AA53G01324, AA53G01328, AA53G01373, AA54G00038,
AA54G00045, AA54G00046, AA54G00186, AA54G00187, AA54G00220, AA54G00401, AA54G00425, AA54G00426, AA55G00006, AA55G00020, AA56G00052, AA57G00025, AA57G00026, AA57G00027, AA57G00028, AA57G00185, AA57G00211, AA57G00228, AA57G00306, AA57G00429, AA57G00472, AA5G00132, AA5G00150, AA5G00253, AA5G00270,
AA5G00286, AA60G00001, AA60G00072, AA60G00099, AA60G00129, AA60G00153, AA60G00190, AA61G00062, AA61G00081, AA61G00082, AA61G00088, AA61G00089, AA61G00225, AA61G00248, AA61G00353, AA61G00385, AA61G00467, AA61G00503, AA61G00568, AA61G00575, AA61G00594, AA61G00634, AA61G00669, AA61G00670, AA61G00687,
AA62G00001, AA62G00081, AA63G00044, AA65G00105, AA65G00153, AA65G00260, AA68G00049, AA69G00051, AA6G00112, AA6G00266, AA6G00267, AA6G00345, AA6G00349, AA71G00019, AA751G00001, AA75G00006, AA77G00025, AA77G00026, AA79G00014, AA7G00017, AA7G00058, AA7G00070, AA7G00089, AA7G00090, AA814G00003,
AA877G00001, AA87G00075, AA87G00082, AA87G00208, AA87G00248, AA87G00265, AA87G00386, AA87G00391, AA89G00039, AA89G00040, AA8G00017, AA8G00025, AA8G00045, AA8G00066, AA8G00067, AA8G00159, AA8G00192, AA8G00230, AA8G00231, AA8G00237, AA8G00267, AA8G00292, AA8G00293, AA93G00041, AA93G00042,
AA93G00156, AA93G00192, AA93G00193, AA93G00250, AA96G00111, AA96G00133, AA9G00031, AA9G00032, AA9G00081, AA9G00085, AA9G00144

Targets with a motif in a conserved element (564):
AA102G00009, AA102G00083, AA102G00104, AA102G00264, AA104G00005, AA10G00067, AA10G00146, AA10G00155, AA10G00297, AA10G00315, AA10G00333, AA10G00364, AA10G00370, AA10G00373, AA10G00374, AA10G00438, AA10G00439, AA10G00477, AA118G00066, AA11G00030, AA11G00036, AA11G00048, AA11G00066, AA123G00027, AA123G00054,
AA123G00066, AA123G00129, AA128G00001, AA12G00012, AA12G00013, AA12G00047, AA12G00078, AA12G00097, AA12G00209, AA131G00066, AA136G00002, AA136G00007, AA139G00004, AA13G00026, AA13G00046, AA13G00126, AA140G00015, AA1538G00001, AA15G00095, AA15G00112, AA15G00173, AA15G00209, AA15G00279, AA169G00003, AA169G00009,
AA16G00005, AA16G00026, AA16G00072, AA16G00084, AA17G00091, AA17G00101, AA18G00085, AA18G00086, AA18G00091, AA18G00101, AA18G00102, AA18G00112, AA18G00144, AA18G00145, AA18G00196, AA18G00202, AA18G00217, AA18G00231, AA191G00001, AA19G00051, AA19G00052, AA19G00162, AA19G00174, AA19G00180, AA19G00223,
AA19G00273, AA19G00307, AA19G00420, AA19G00422, AA1G00037, AA1G00053, AA1G00122, AA1G00161, AA205G00004, AA20G00032, AA20G00064, AA213G00002, AA215G00005, AA218G00009, AA21G00050, AA21G00051, AA21G00061, AA21G00129, AA21G00189, AA21G00248, AA21G00255, AA21G00261, AA21G00326, AA21G00335, AA21G00395,
AA21G00410, AA21G00441, AA21G00461, AA21G00472, AA21G00498, AA21G00499, AA21G00532, AA21G00533, AA21G00538, AA221G00010, AA228G00018, AA22G00045, AA22G00115, AA231G00002, AA231G00013, AA23G00063, AA246G00008, AA25G00013, AA25G00041, AA25G00052, AA26G00072, AA26G00074, AA26G00076, AA26G00083, AA26G00090,
AA26G00123, AA26G00139, AA26G00150, AA26G00169, AA26G00171, AA26G00199, AA26G00230, AA26G00235, AA26G00236, AA26G00264, AA26G00268, AA26G00274, AA26G00286, AA26G00309, AA26G00389, AA26G00390, AA26G00408, AA26G00441, AA26G00461, AA26G00475, AA26G00502, AA26G00567, AA26G00621, AA26G00671, AA26G00703,
AA26G00747, AA26G00766, AA26G00771, AA26G00783, AA26G00822, AA27G00028, AA27G00069, AA27G00194, AA27G00204, AA27G00218, AA288G00002, AA28G00002, AA29G00067, AA29G00070, AA29G00072, AA29G00103, AA29G00119, AA29G00121, AA29G00122, AA29G00163, AA29G00170, AA29G00217, AA29G00226, AA29G00240, AA29G00268,
AA29G00313, AA29G00332, AA2G00044, AA2G00148, AA2G00149, AA303G00008, AA304G00006, AA30G00016, AA30G00018, AA30G00020, AA30G00099, AA30G00100, AA30G00103, AA30G00158, AA30G00168, AA30G00182, AA30G00187, AA30G00198, AA30G00202, AA30G00203, AA30G00223, AA30G00257, AA30G00276, AA30G00328, AA30G00336,
AA30G00371, AA310G00004, AA31G00020, AA31G00061, AA31G00119, AA31G00122, AA31G00173, AA31G00175, AA31G00231, AA31G00259, AA31G00264, AA31G00267, AA31G00323, AA31G00341, AA31G00352, AA31G00359, AA31G00364, AA31G00379, AA31G00381, AA31G00406, AA31G00407, AA31G00468, AA31G00503, AA31G00506, AA31G00626,
AA31G00642, AA31G00643, AA31G00688, AA31G00753, AA31G00754, AA31G00764, AA31G00869, AA321G00003, AA324G00003, AA32G00084, AA32G00092, AA32G00126, AA32G00193, AA32G00230, AA32G00245, AA32G00260, AA32G00279, AA32G00316, AA32G00326, AA32G00520, AA32G00530, AA32G00565, AA32G00566, AA32G00579, AA32G00603,
AA32G00637, AA32G00672, AA32G00682, AA32G00719, AA32G00839, AA32G00861, AA32G00882, AA32G00991, AA32G01147, AA32G01163, AA32G01198, AA336G00003, AA33G00125, AA33G00223, AA33G00299, AA33G00353, AA347G00008, AA35G00009, AA36G00053, AA37G00125, AA37G00143, AA38G00010, AA38G00011, AA38G00029, AA38G00037,
AA38G00047, AA38G00091, AA38G00097, AA394G00010, AA394G00011, AA399G00003, AA39G00104, AA39G00150, AA39G00204, AA39G00217, AA39G00252, AA39G00258, AA39G00259, AA39G00262, AA39G00283, AA39G00327, AA39G00357, AA39G00382, AA39G00384, AA39G00385, AA39G00386, AA39G00492, AA39G00550, AA39G00682, AA39G00713,
AA39G00781, AA39G00813, AA3G00065, AA3G00216, AA3G00233, AA3G00264, AA40G00087, AA40G00146, AA40G00150, AA40G00173, AA40G00218, AA40G00340, AA40G00341, AA40G00360, AA40G00379, AA40G00400, AA40G00418, AA40G00439, AA40G00447, AA40G00505, AA40G00516, AA40G00656, AA41G00046, AA42G00019, AA42G00045,
AA430G00002, AA43G00091, AA43G00102, AA44G00016, AA44G00042, AA44G00190, AA44G00203, AA44G00253, AA44G00272, AA44G00277, AA44G00281, AA44G00493, AA44G00494, AA44G00495, AA44G00575, AA44G00610, AA44G00684, AA464G00002, AA46G00030, AA46G00106, AA46G00119, AA46G00134, AA46G00192, AA46G00193, AA46G00202,
AA47G00003, AA47G00038, AA4G00005, AA4G00068, AA4G00139, AA4G00144, AA4G00151, AA4G00153, AA4G00161, AA4G00214, AA4G00262, AA4G00282, AA4G00331, AA50G00063, AA50G00064, AA52G00017, AA53G00007, AA53G00023, AA53G00049, AA53G00254, AA53G00263, AA53G00313, AA53G00314, AA53G00315, AA53G00316,
AA53G00317, AA53G00433, AA53G00434, AA53G00467, AA53G00478, AA53G00494, AA53G00516, AA53G00616, AA53G00623, AA53G00747, AA53G00863, AA53G00896, AA53G00923, AA53G01093, AA53G01094, AA53G01136, AA53G01154, AA53G01210, AA53G01304, AA53G01337, AA53G01366, AA53G01402, AA54G00004, AA54G00036, AA54G00051,
AA54G00089, AA54G00174, AA54G00199, AA54G00234, AA54G00250, AA54G00352, AA54G00356, AA54G00376, AA54G00418, AA54G00431, AA55G00009, AA55G00063, AA55G00068, AA56G00007, AA56G00010, AA57G00031, AA57G00032, AA57G00046, AA57G00066, AA57G00165, AA57G00175, AA57G00329, AA57G00335, AA57G00357, AA57G00432,
AA57G00488, AA57G00491, AA57G00500, AA593G00002, AA59G00020, AA5G00008, AA5G00012, AA5G00066, AA5G00072, AA5G00073, AA5G00097, AA5G00130, AA5G00190, AA5G00200, AA5G00201, AA5G00261, AA5G00266, AA60G00002, AA60G00009, AA60G00025, AA60G00054, AA60G00108, AA60G00168, AA60G00211, AA60G00222,
AA60G00226, AA60G00279, AA61G00047, AA61G00053, AA61G00083, AA61G00105, AA61G00159, AA61G00173, AA61G00227, AA61G00489, AA61G00544, AA61G00561, AA61G00645, AA61G00652, AA64G00022, AA65G00046, AA65G00066, AA65G00089, AA65G00111, AA65G00186, AA65G00192, AA65G00242, AA65G00251, AA65G00253, AA65G00262,
AA65G00277, AA65G00284, AA66G00022, AA68G00053, AA6G00057, AA6G00163, AA6G00225, AA6G00233, AA6G00235, AA6G00236, AA6G00242, AA6G00271, AA6G00277, AA6G00287, AA6G00329, AA70G00030, AA71G00002, AA71G00003, AA72G00012, AA72G00028, AA751G00004, AA75G00001, AA75G00049, AA77G00031, AA78G00007,
AA78G00026, AA78G00027, AA78G00037, AA78G00038, AA79G00048, AA7G00049, AA7G00052, AA7G00054, AA7G00086, AA7G00107, AA7G00118, AA7G00144, AA81G00067, AA83G00014, AA83G00024, AA84G00015, AA85G00018, AA87G00080, AA87G00088, AA87G00098, AA87G00099, AA87G00118, AA87G00124, AA87G00221, AA87G00276,
AA87G00376, AA87G00392, AA8G00007, AA8G00011, AA8G00130, AA8G00141, AA8G00161, AA8G00223, AA8G00234, AA8G00276, AA8G00298, AA8G00337, AA8G00340, AA8G00343, AA8G00361, AA91G00003, AA92G00003, AA93G00065, AA93G00104, AA93G00123, AA93G00124, AA93G00126, AA93G00136, AA93G00205, AA93G00215,
AA93G00216, AA96G00024, AA96G00068, AA96G00089, AA96G00134, AA96G00147, AA96G00161, AA96G00164, AA993G00001, AA99G00009, AA9G00007, AA9G00086, AA9G00177, AA9G00200
